Organism: Homo sapiens
Evidence: text mining, prediction, high-throughput screens or automatic expansion of pathway diagrams; not curated as such by hand

Text-mined or predicted regulation:
NFKB1 complex induces transcription of [this gene product] [ExTRI; PMID 17950943]
NFKB1+NFKB2 complex induces transcription of [this gene product] [ExTRI; PMID 17950943]
NFKB1+REL complex induces transcription of [this gene product] [ExTRI; PMID 17950943]
NFKB1+RELA complex induces transcription of [this gene product] [ExTRI; PMID 17950943]
NFKB1+RELB complex induces transcription of [this gene product] [ExTRI; PMID 17950943]
NFKB2 complex induces transcription of [this gene product] [ExTRI; PMID 17950943]
NFKB2+REL complex induces transcription of [this gene product] [ExTRI; PMID 17950943]
NFKB2+RELA complex induces transcription of [this gene product] [ExTRI; PMID 17950943]
NFKB2+RELB complex induces transcription of [this gene product] [ExTRI; PMID 17950943]
REL complex induces transcription of [this gene product] [ExTRI; PMID 17950943]
RELA complex induces transcription of [this gene product] [ExTRI; PMID 17950943]
RELA+RELB complex induces transcription of [this gene product] [ExTRI; PMID 17950943]
RELB complex induces transcription of [this gene product] [ExTRI; PMID 17950943]
REL+RELA complex induces transcription of [this gene product] [ExTRI; PMID 17950943]
REL+RELB complex induces transcription of [this gene product] [ExTRI; PMID 17950943]
Transcription factors without a cited paper, each regulates transcription of [this gene product]: ARID2, CXXC4, ETV1, FOXP2, HBP1, KLF9, MAZ, MYNN, SOX9, SP4, USF2, ZNF207 [ReMap, DoRothEA confidence D]; CTCF, ESR1, MITF [HOCOMOCO, PAZAR, DoRothEA confidence C]; CTCFL [HOCOMOCO, ReMap, DoRothEA confidence C]; EGR1, ETS1, STAT1, TFAP2C [PAZAR, DoRothEA confidence D]; ESR2 [JASPAR, ReMap, DoRothEA confidence C]; RARA, USF1 [ARACNe-GTEx, ReMap, DoRothEA confidence C]

Target: LZTS2
Identifier: Q9BRK4
Protein name: Leucine zipper putative tumor suppressor 2